# Exopolysaccharide biosynthesis - Erythrobacter sp. THAF29
KEGG pathway erf00543
Organism: Erythrobacter sp. THAF29 (Prokaryotes > Bacteria > Alphaproteobacteria > Erythrobacter)
Genes are placed on KEGG's reference pathway by orthology. The organism may not use every step.
Class: Metabolism > Glycan biosynthesis and metabolism

Genes:
- maa (FIU90_02025): Maltose O-acetyltransferase [K03818; EC 2.3.1.-]
- wcaJ (FIU90_03160): UDP-glucose:undecaprenyl-phosphate glucose-1-phosphate transferase [K20997]
- cysE (FIU90_12690): Serine acetyltransferase [K00640; EC 2.3.1.30]
- FIU90_04760: Acyltransferase family protein [K16568]
